Regulon: LOC103873950 targets
Species: Brassica rapa
Database: PlantRegMap

Genes with the motif in their promoter (640):
LOC103249164, LOC103827579, LOC103827627, LOC103827671, LOC103827682, LOC103827799, LOC103827816, LOC103827865, LOC103827919, LOC103828044, LOC103828063, LOC103828073, LOC103828122, LOC103828372, LOC103828410, LOC103828423, LOC103828548, LOC103828561, LOC103828644, LOC103828744, LOC103828887, LOC103828935, LOC103828949, LOC103829013, LOC103829063,
LOC103829064, LOC103829127, LOC103829218, LOC103829279, LOC103829566, LOC103829622, LOC103829669, LOC103829742, LOC103829748, LOC103829878, LOC103829898, LOC103830049, LOC103830052, LOC103830065, LOC103830235, LOC103830534, LOC103830677, LOC103830706, LOC103830721, LOC103830769, LOC103830828, LOC103830928, LOC103831015, LOC103831035, LOC103831192,
LOC103831271, LOC103831326, LOC103831377, LOC103831383, LOC103831450, LOC103831589, LOC103831694, LOC103831971, LOC103832170, LOC103832219, LOC103832301, LOC103832310, LOC103832393, LOC103832427, LOC103832429, LOC103832523, LOC103832570, LOC103832651, LOC103832661, LOC103832761, LOC103832902, LOC103832912, LOC103832933, LOC103833043, LOC103833275,
LOC103833424, LOC103833695, LOC103833833, LOC103833854, LOC103833911, LOC103833976, LOC103833989, LOC103833990, LOC103834182, LOC103834300, LOC103834356, LOC103834361, LOC103834382, LOC103834403, LOC103834443, LOC103834564, LOC103834583, LOC103834603, LOC103834620, LOC103834653, LOC103834661, LOC103834743, LOC103834781, LOC103834795, LOC103834882,
LOC103834900, LOC103834961, LOC103834966, LOC103835223, LOC103835299, LOC103835392, LOC103835474, LOC103835476, LOC103835577, LOC103835711, LOC103835714, LOC103835737, LOC103835879, LOC103836011, LOC103836016, LOC103836044, LOC103836101, LOC103836148, LOC103836313, LOC103836350, LOC103836436, LOC103836579, LOC103836600, LOC103836629, LOC103836630,
LOC103836632, LOC103836853, LOC103836874, LOC103836963, LOC103837029, LOC103837076, LOC103837432, LOC103837554, LOC103837755, LOC103837847, LOC103837933, LOC103837956, LOC103838092, LOC103838094, LOC103838496, LOC103838753, LOC103838909, LOC103838993, LOC103839067, LOC103839068, LOC103839092, LOC103839123, LOC103839211, LOC103839274, LOC103839351,
LOC103839442, LOC103839445, LOC103839482, LOC103839586, LOC103839641, LOC103839654, LOC103839694, LOC103839742, LOC103839782, LOC103839809, LOC103839913, LOC103840070, LOC103840084, LOC103840275, LOC103840434, LOC103840587, LOC103840841, LOC103840845, LOC103841096, LOC103841140, LOC103841209, LOC103841233, LOC103841235, LOC103841288, LOC103841434,
LOC103841498, LOC103841570, LOC103841619, LOC103841629, LOC103841818, LOC103841819, LOC103841854, LOC103841861, LOC103841929, LOC103841996, LOC103842015, LOC103842080, LOC103842104, LOC103842152, LOC103842176, LOC103842365, LOC103842439, LOC103842689, LOC103842846, LOC103842934, LOC103843005, LOC103843126, LOC103843426, LOC103843444, LOC103843491,
LOC103843522, LOC103843645, LOC103843658, LOC103843705, LOC103843723, LOC103843751, LOC103843820, LOC103843931, LOC103843965, LOC103844115, LOC103844264, LOC103844338, LOC103844459, LOC103844543, LOC103844572, LOC103844586, LOC103844667, LOC103844738, LOC103844790, LOC103844872, LOC103844884, LOC103844895, LOC103844983, LOC103845047, LOC103845199,
LOC103845262, LOC103845330, LOC103845348, LOC103845365, LOC103845418, LOC103845477, LOC103845542, LOC103845546, LOC103845566, LOC103845593, LOC103845594, LOC103845608, LOC103845804, LOC103845893, LOC103846016, LOC103846072, LOC103846130, LOC103846258, LOC103846282, LOC103846433, LOC103846514, LOC103846680, LOC103846703, LOC103846718, LOC103846721,
LOC103846756, LOC103846757, LOC103846782, LOC103846846, LOC103846904, LOC103846914, LOC103846917, LOC103846929, LOC103846955, LOC103847041, LOC103847081, LOC103847086, LOC103847088, LOC103847095, LOC103847098, LOC103847191, LOC103847226, LOC103847366, LOC103847540, LOC103847649, LOC103847693, LOC103848061, LOC103848093, LOC103848147, LOC103848932,
LOC103849136, LOC103849162, LOC103849204, LOC103849292, LOC103849491, LOC103849551, LOC103849662, LOC103849663, LOC103849745, LOC103849753, LOC103849754, LOC103849768, LOC103849769, LOC103849824, LOC103849927, LOC103850318, LOC103850486, LOC103850510, LOC103850549, LOC103850646, LOC103850695, LOC103850713, LOC103850974, LOC103851096, LOC103851194,
LOC103851370, LOC103851433, LOC103851530, LOC103851606, LOC103851664, LOC103851678, LOC103851856, LOC103851914, LOC103852142, LOC103852246, LOC103852293, LOC103852355, LOC103852509, LOC103852516, LOC103852847, LOC103852871, LOC103852877, LOC103852879, LOC103852918, LOC103853027, LOC103853035, LOC103853043, LOC103853074, LOC103853297, LOC103853374,
LOC103853378, LOC103853428, LOC103853538, LOC103853570, LOC103853573, LOC103853574, LOC103853607, LOC103853615, LOC103853639, LOC103853649, LOC103853757, LOC103853781, LOC103853794, LOC103853807, LOC103853859, LOC103853865, LOC103853941, LOC103854088, LOC103854089, LOC103854187, LOC103854191, LOC103854286, LOC103854299, LOC103854303, LOC103854400,
LOC103854430, LOC103854441, LOC103854561, LOC103854656, LOC103854676, LOC103854677, LOC103854715, LOC103854924, LOC103854925, LOC103854936, LOC103854956, LOC103854962, LOC103855065, LOC103855128, LOC103855245, LOC103855246, LOC103855260, LOC103855279, LOC103855331, LOC103855437, LOC103855498, LOC103855581, LOC103855583, LOC103855589, LOC103855593,
LOC103855698, LOC103855758, LOC103855768, LOC103855813, LOC103855843, LOC103855855, LOC103855938, LOC103855946, LOC103855948, LOC103856106, LOC103856227, LOC103856343, LOC103856349, LOC103856425, LOC103856426, LOC103856502, LOC103856503, LOC103856518, LOC103856894, LOC103856895, LOC103856956, LOC103857127, LOC103857166, LOC103857178, LOC103857213,
LOC103857264, LOC103857265, LOC103857292, LOC103857298, LOC103857330, LOC103857556, LOC103857562, LOC103857670, LOC103857815, LOC103857851, LOC103857866, LOC103857920, LOC103857951, LOC103858091, LOC103858116, LOC103858128, LOC103858269, LOC103858515, LOC103858584, LOC103858695, LOC103858708, LOC103858827, LOC103858828, LOC103858865, LOC103858866,
LOC103858926, LOC103859080, LOC103859150, LOC103859161, LOC103859185, LOC103859186, LOC103859192, LOC103859253, LOC103859256, LOC103859290, LOC103859303, LOC103859410, LOC103859491, LOC103859601, LOC103859646, LOC103859817, LOC103860098, LOC103860118, LOC103860276, LOC103860312, LOC103860384, LOC103860551, LOC103860637, LOC103860763, LOC103860882,
LOC103861025, LOC103861095, LOC103861212, LOC103861240, LOC103861290, LOC103861348, LOC103861443, LOC103861466, LOC103861507, LOC103861651, LOC103861652, LOC103861698, LOC103861710, LOC103861744, LOC103861787, LOC103861799, LOC103862005, LOC103862079, LOC103862104, LOC103862354, LOC103862375, LOC103862396, LOC103862536, LOC103862573, LOC103862653,
LOC103862700, LOC103862701, LOC103862722, LOC103862774, LOC103862775, LOC103862795, LOC103863104, LOC103863259, LOC103863336, LOC103863441, LOC103863482, LOC103863493, LOC103863495, LOC103863501, LOC103863568, LOC103863852, LOC103863866, LOC103863878, LOC103863930, LOC103864038, LOC103864039, LOC103864196, LOC103864228, LOC103864250, LOC103864501,
LOC103864555, LOC103864588, LOC103864770, LOC103864959, LOC103864966, LOC103865010, LOC103865070, LOC103865112, LOC103865192, LOC103865275, LOC103865365, LOC103865371, LOC103865372, LOC103865374, LOC103865375, LOC103865410, LOC103865421, LOC103865584, LOC103865673, LOC103865830, LOC103865891, LOC103865904, LOC103866001, LOC103866015, LOC103866130,
LOC103866185, LOC103866222, LOC103866293, LOC103866471, LOC103866516, LOC103866679, LOC103866707, LOC103866745, LOC103866786, LOC103867038, LOC103867039, LOC103867098, LOC103867101, LOC103867104, LOC103867354, LOC103867382, LOC103867530, LOC103867656, LOC103867811, LOC103867952, LOC103867989, LOC103868013, LOC103868051, LOC103868083, LOC103868133,
LOC103868170, LOC103868237, LOC103868381, LOC103868633, LOC103868655, LOC103868816, LOC103869010, LOC103869019, LOC103869300, LOC103869362, LOC103869519, LOC103869624, LOC103869626, LOC103869637, LOC103869660, LOC103869684, LOC103869710, LOC103869838, LOC103869865, LOC103869939, LOC103870002, LOC103870003, LOC103870161, LOC103870553, LOC103870644,
LOC103870749, LOC103870794, LOC103870877, LOC103870915, LOC103871258, LOC103871375, LOC103871392, LOC103871469, LOC103871479, LOC103871893, LOC103871897, LOC103871898, LOC103872194, LOC103872239, LOC103872274, LOC103872346, LOC103872381, LOC103872401, LOC103872402, LOC103872454, LOC103872505, LOC103872776, LOC103872811, LOC103872826, LOC103872938,
LOC103873010, LOC103873074, LOC103873184, LOC103873349, LOC103873376, LOC103873465, LOC103873481, LOC103873545, LOC103873627, LOC103873661, LOC103873685, LOC103873733, LOC103873784, LOC103873785, LOC103873879, LOC103873891, LOC103873907, LOC103874182, LOC103874225, LOC103874335, LOC103874336, LOC103874348, LOC103874364, LOC103874375, LOC103874524,
LOC103874572, LOC103874695, LOC103874753, LOC103874812, LOC103874929, LOC103875135, LOC103875337, LOC103875379, LOC103875414, LOC103875427, TRNAA-AGC, TRNAA-CGC, TRNAL-CAG, TRNAM-CAU, TRNAN-GUU
